Organism: Adlercreutzia equolifaciens subsp. celatus DSM 18785. Proteins placed by automatic annotation (unreviewed entries).

Sub-pathway: dUMP from dCTP (dUTP route)
Step 2 of 2: dUTP diphosphatase (EC 3.6.1.23). Genes: dut (DMP10_08450, A0A3N0AR01)
  dUTP + H2O = dUMP + diphosphate + H(+) [RHEA:10248]

Pathway: dUMP biosynthesis (pyrimidine metabolism) in Adlercreutzia equolifaciens subsp. celatus DSM 18785.
